Organism: Saccharum spontaneum
Source: MapMan bin assignment (PLAZA 5.0)

Genes assigned to this bin (27):
Sspon.01G0021650-1A, Sspon.02G0036500-1B, Sspon.02G0036500-2C, Sspon.02G0036500-3D, Sspon.04G0002390-2C, Sspon.04G0002390-3D, Sspon.04G0002460-1A, Sspon.04G0007320-1A, Sspon.04G0007320-1P, Sspon.04G0007320-1T, Sspon.04G0007320-2B, Sspon.04G0007320-2P, Sspon.04G0007320-3P, Sspon.04G0007320-4D, Sspon.05G0031960-1C, Sspon.05G0031960-2D, Sspon.06G0003830-1A, Sspon.06G0003830-1P, Sspon.06G0003830-2B, Sspon.06G0003830-2P, Sspon.06G0003830-3C, Sspon.06G0003830-4D, Sspon.06G0015160-1A, Sspon.06G0015160-2D, Sspon.06G0020460-1B,
Sspon.08G0009450-1A, Sspon.08G0009450-2D

MapMan bin: Cytoskeleton organisation > microtubular network > Kinesin microtubule-based motor protein activities > motor protein (Kinesin-7)
Identifier: 20.1.3.6
Parent bin: Cytoskeleton organisation > microtubular network > Kinesin microtubule-based motor protein activities
